Pathway: Biosynthesis of siderophore group nonribosomal peptides - Aurantimicrobium minutum
KEGG pathway amin01053
Organism: Aurantimicrobium minutum (Prokaryotes > Bacteria > Actinomycetota > Aurantimicrobium)
Genes are placed on KEGG's reference pathway by orthology. The organism may not use every step.
Only part of this genome's gene assignments is listed here.
Class: Metabolism > Metabolism of terpenoids and polyketides

Reactions:
  Chorismate <=> Isochorismate (R01717, EC 5.4.4.2). Catalysed by menaquinone-specific isochorismate synthase: AUMI_114840.
